LPS lipid A biosynthesis in Pelomicrobium methylotrophicum

Class: Bacterial outer membrane biogenesis. Proteins placed by automatic annotation (unreviewed entries).

Member: UDP-N-acetylglucosamine diphosphorylase (EC 2.7.7.23); glucosamine-1-phosphate N-acetyltransferase (EC 2.3.1.157). Genes: glmU (FR698_01550, A0A5C7EXQ0)
  N-acetyl-alpha-D-glucosamine 1-phosphate + UTP + H(+) = UDP-N-acetyl-alpha-D-glucosamine + diphosphate [RHEA:13509]
  alpha-D-glucosamine 1-phosphate + acetyl-CoA = N-acetyl-alpha-D-glucosamine 1-phosphate + CoA + H(+) [RHEA:13725]
Member: UDP-3-O-(3-hydroxymyristoyl)glucosamine N-acyltransferase (EC 2.3.1.191). Genes: lpxD (FR698_00690, A0A5C7ELR4)
  a UDP-3-O-[(3R)-3-hydroxyacyl]-alpha-D-glucosamine + a (3R)-hydroxyacyl-[ACP] = a UDP-2-N,3-O-bis[(3R)-3-hydroxyacyl]-alpha-D-glucosamine + holo-[ACP] + H(+) [RHEA:53836]
Member: lipid-A-disaccharide synthase (EC 2.4.1.182). Genes: lpxB (FR698_00675, A0A5C7EXH3)
  a lipid X + a UDP-2-N,3-O-bis[(3R)-3-hydroxyacyl]-alpha-D-glucosamine = a lipid A disaccharide + UDP + H(+) [RHEA:67828]
